61622 (GEMsforTrophicLevels): Bile acid biosynthesis (part 2 of 2)
Organism: Rhinopithecus roxellana
263 reactions and 94 genes.

135. Peroxisomal Thiolase 2, EC 2.7.7.4
   7 3alpha,7alpha-dihydroxy-5beta-cholest-24-enoyl-CoA + 3 CO2 + 8 CoA + 2 H2O -> 8 propanoyl-CoA + 7 Chenodeoxyglycocholoyl Coenzyme A  (peroxisome)
   Genes: SCP2
   Evidence: PMID 1703300

136. Bile Acid Coenzyme A: Amino Acid N-Acyltransferase, EC 2.3.1.65
   glycine + Chenodeoxyglycocholoyl Coenzyme A -> CoA + glycochenodeoxycholate  (peroxisome)
   Genes: BAAT

137. Alpha-Methylacyl Coenzyme A Racemase (Reductase), EC 5.1.99.4
   25(R)DHCA-CoA + 0.5 O2 -> 3alpha,7alpha-dihydroxy-5beta-cholest-24-enoyl-CoA + H2O  (peroxisome)
   Genes: AMACR

138. Propionyl Coenzyme A C2-Trimethyltridecanoyltransferase, EC 2.3.1.154
   25(R)DHCA-CoA + CoA + O2 -> chenodeoxycholoyl-CoA + H2O + propanoyl-CoA  (peroxisome)
   Genes: SCP2
   Evidence: PMID 10706581

139. HMR_1727, EC 6.2.1.7
   AMP + chenodeoxycholoyl-CoA + PPi <-> ATP + chenodiol + CoA  (endoplasmic reticulum)
   Genes: SLC27A2 or SLC27A5
   Evidence: PMID 10749848, 10884298, 15026425, 438652, 6173037

140. Cholesterol 24-Hydroxylase, EC 1.14.13.98
   cholesterol + H+ + NADPH + O2 -> 24-hydroxycholesterol + H2O + NADP+  (cytosol)
   Genes: LOC104654463
   Evidence: PMID 14640697, 10377398

141. 24-Hydroxycholesterol 7Alpha-Hydroxylase, EC 1.14.13.99
   24-hydroxycholesterol + H+ + NADPH + O2 -> cholest-5-ene-3beta,7alpha,24(S)-triol + H2O + NADP+  (cytosol)
   Genes: LOC104656795
   Evidence: PMID 10748047

142. Cholest-5-Ene-3Beta, 7Alpha-Diol 3Beta-Dehydrogenase, EC 1.1.1.181
   cholest-5-ene-3beta,7alpha,24(S)-triol + NAD+ -> 4-cholesten-7alpha,24(S)-diol-3-one + H+ + NADH  (cytosol)
   Genes: HSD3B7
   Evidence: PMID 12679481, 11067870

143. 7Alpha-Hydroxycholest-4-En-3-One 12Alpha-Hydroxylase, EC 1.14.13.95
   4-cholesten-7alpha,24(S)-diol-3-one + H+ + NADPH + O2 -> 4-cholesten-7alpha,12alpha,24(S)-triol-3-one + H2O + NADP+  (cytosol)
   Genes: ENSRROG00000027129
   Evidence: PMID 10051404

144. Delta4-3-Oxosteroid 5Beta-Reductase, EC 1.3.1.3
   4-cholesten-7alpha,12alpha,24(S)-triol-3-one + H+ + NADPH -> 5beta-cholestan-7alpha,12alpha,24(S)-triol-3-one + NADP+  (cytosol)
   Genes: AKR1D1
   Evidence: PMID 7508385

145. 3Alpha-Hydroxysteroid 3-Dehydrogenase (Si-Specific), EC 1.1.1.50
   5beta-cholestan-7alpha,12alpha,24(S)-triol-3-one + H+ + NADPH -> 5beta-cholestan-3alpha,7alpha,12alpha,24(S)-tetrol + NADP+  (cytosol)
   Genes: LOC104674748
   Evidence: PMID 11158055

146. Delta4-3-Oxosteroid 5Beta-Reductase, EC 1.3.1.3
   4-cholesten-7alpha,24(S)-diol-3-one + H+ + NADPH -> 5beta-cholestan-7alpha,24(S)-diol-3-one + NADP+  (cytosol)
   Genes: AKR1D1
   Evidence: PMID 7508385

147. 3Alpha-Hydroxysteroid 3-Dehydrogenase (Si-Specific), EC 1.1.1.50
   5beta-cholestan-7alpha,24(S)-diol-3-one + H+ + NADPH -> 5beta-cholestan-3alpha,7alpha,24(S)-triol + NADP+  (cytosol)
   Genes: LOC104674748
   Evidence: PMID 11158055

148. Cholestanetriol 26-Monooxygenase, EC 1.14.13.15
   5beta-cholestan-3alpha,7alpha,12alpha,24(S)-tetrol + H+ + NADPH + O2 -> 5beta-cholestan-3alpha,7alpha,12alpha,24(S),27-pentol + H2O + NADP+  (mitochondria)
   Genes: LOC104660034
   Evidence: PMID 1708392, 2019602, 9660774

149. Cholestanetriol 26-Monooxygenase, EC 1.14.13.15
   5beta-cholestan-3alpha,7alpha,12alpha,24(S),27-pentol + H+ + NADPH + O2 -> 3alpha,7alpha,12alpha,24(S)-tetrahydroxy-5beta-cholestan-27-al + 2 H2O + NADP+  (mitochondria)
   Genes: LOC104660034
   Evidence: PMID 1708392, 9660774

150. Cholestanetriol 26-Monooxygenase, EC 1.14.13.15
   3alpha,7alpha,12alpha,24(S)-tetrahydroxy-5beta-cholestan-27-al + NADPH + O2 -> H2O + NADP+ + tetraHCA  (mitochondria)
   Genes: LOC104660034
   Evidence: PMID 1708392, 9660774

151. Cholestanetriol 26-Monooxygenase, EC 1.14.13.15
   5beta-cholestan-3alpha,7alpha,24(S)-triol + H+ + NADPH + O2 -> 5beta-cholestan-3alpha,7alpha,24(S),27-tetrol + H2O + NADP+  (mitochondria)
   Genes: LOC104660034
   Evidence: PMID 1708392, 2019602, 9660774

152. Cholestanetriol 26-Monooxygenase, EC 1.14.13.15
   5beta-cholestan-3alpha,7alpha,24(S),27-tetrol + H+ + NADPH + O2 -> 3alpha,7alpha,24(S)-trihydroxy-5beta-cholestan-27-al + 2 H2O + NADP+  (mitochondria)
   Genes: LOC104660034
   Evidence: PMID 1708392, 9660774

153. Cholestanetriol 26-Monooxygenase, EC 1.14.13.15
   3alpha,7alpha,24(S)-trihydroxy-5beta-cholestan-27-al + NADPH + O2 -> 3,7,24THCA + H2O + NADP+  (mitochondria)
   Genes: LOC104660034
   Evidence: PMID 1708392, 9660774

154. Cholate Coenzyme A Ligase, EC 6.2.1.7
   ATP + CoA + tetraHCA -> 25(R)TetraHCA-CoA + AMP + PPi  (cytosol)
   Genes: SLC27A2 or SLC27A5
   Evidence: PMID 10479480, 10749848, 11980911

155. Cholate Coenzyme A Ligase, EC 6.2.1.7
   3,7,24THCA + ATP + CoA -> 3,7,24THCA-CoA + AMP + PPi  (cytosol)
   Genes: SLC27A2 or SLC27A5
   Evidence: PMID 10479480, 10749848, 11980911

156. Alpha-Methylacyl Coenzyme A Racemase, EC 5.1.99.4
   25(R)TetraHCA-CoA -> (24R,25R)3alpha,7alpha,12alpha,24-tetrahydroxy-5beta-cholestanoyl-CoA  (peroxisome)
   Genes: AMACR
   Evidence: PMID 7649182, 11060344, 10655068

157. Alpha-Methylacyl Coenzyme A Racemase, EC 5.1.99.4
   3,7,24THCA-CoA -> (24R,25R)3alpha,7alpha,24-trihydroxy-5beta-cholestanoyl-CoA  (peroxisome)
   Genes: AMACR
   Evidence: PMID 7649182, 11060344, 10655068

158. Cholestanetriol 26-Monooxygenase, EC 1.14.13.15
   cholesterol + H+ + NADPH + O2 -> 27-hydroxycholesterol + H2O + NADP+  (mitochondria)
   Genes: LOC104660034
   Evidence: PMID 1708392

159. 25/26-Hydroxycholesterol 7Alpha-Hydroxylase, EC 1.14.13.100
   27-hydroxycholesterol + H+ + NADPH + O2 -> cholest-5-ene-3beta,7alpha,27-triol + H2O + NADP+  (cytosol)
   Genes: LOC104672629
   Evidence: PMID 10588945

160. Cholest-5-Ene-3Beta, 7Alpha-Diol 3Beta-Dehydrogenase, EC 1.1.1.181
   cholest-5-ene-3beta,7alpha,27-triol + NAD+ -> 4-cholesten-7alpha,27-diol-3-one + H+ + NADH  (cytosol)
   Genes: HSD3B7
   Evidence: PMID 12679481, 11067870

161. 7Alpha-Hydroxycholest-4-En-3-One 12Alpha-Hydroxylase, EC 1.14.13.95
   4-cholesten-7alpha,27-diol-3-one + H+ + NADPH + O2 -> 4-cholesten-7alpha,12alpha,27-triol-3-one + H2O + NADP+  (cytosol)
   Genes: ENSRROG00000027129
   Evidence: PMID 10051404

162. Delta4-3-Oxosteroid 5Beta-Reductase, EC 1.3.1.3
   4-cholesten-7alpha,12alpha,27-triol-3-one + H+ + NADPH -> 5beta-cholestan-7alpha,12alpha,27-triol-3-one + NADP+  (cytosol)
   Genes: AKR1D1
   Evidence: PMID 7508385

163. 3Alpha-Hydroxysteroid 3-Dehydrogenase (Si-Specific), EC 1.1.1.50
   5beta-cholestan-7alpha,12alpha,27-triol-3-one + H+ + NADPH -> 5beta-cholestane-3alpha,7alpha,12alpha,26-tetrol + NADP+  (cytosol)
   Genes: LOC104674748
   Evidence: PMID 11158055

164. Delta4-3-Oxosteroid 5Beta-Reductase, EC 1.3.1.3
   4-cholesten-7alpha,27-diol-3-one + H+ + NADPH -> 5beta-cholestan-7alpha,27-diol-3-one + NADP+  (cytosol)
   Genes: AKR1D1
   Evidence: PMID 7508385

165. 3Alpha-Hydroxysteroid 3-Dehydrogenase (Si-Specific), EC 1.1.1.50
   5beta-cholestan-7alpha,27-diol-3-one + H+ + NADPH -> 5beta-cholestane-3alpha,7alpha,26-triol + NADP+  (cytosol)
   Genes: LOC104674748
   Evidence: PMID 11158055

166. HMR_1684, EC 1.1.1.1
   3alpha,7alpha-dihydroxy-5beta-cholestan-26-al + H+ + NADH <-> 5beta-cholestane-3alpha,7alpha,26-triol + NAD+  (cytosol)
   Genes: ADH5 or ADH7 or ADH4 or ENSRROG00000034705 or ADHFE1
   Evidence: PMID 5487878, 6338006, 6379302

167. RE2632, EC 2.1.1.13
   cholest-5-ene-3beta,7alpha,27-triol + H+ + 2 NADPH + 2 O2 -> 3 H2O + 2 NADP+ + 3beta,7alpha-dihydroxy-5-cholestenoate  (cytosol)
   Evidence: PMID 9660774

168. RE1829
   NADP+ + 3beta,7alpha-dihydroxy-5-cholestenoate <-> H+ + NADPH + 7alpha-hydroxy-3-oxo-4-cholestenoic acid  (cytosol)
   Evidence: PMID 9660774

169. HMR_1776, EC 1.14.99.38
   cholesterol + H+ + NADPH + O2 -> 25-hydroxycholesterol + H2O + NADP+  (endoplasmic reticulum)
   Genes: CH25H
   Evidence: PMID 9852097

170. HMR_1777, EC 1.14.13.100
   25-hydroxycholesterol + H+ + NADPH + O2 -> cholest-5-ene-3beta,7alpha,25-triol + H2O + NADP+  (endoplasmic reticulum)
   Genes: LOC104672629
   Evidence: PMID 10588945

171. HMR_1778
   7alpha,25-dihydroxy-4-cholesten-3-one + H+ + NADH <-> cholest-5-ene-3beta,7alpha,25-triol + NAD+  (endoplasmic reticulum)
   Genes: HSD3B7

172. Cholesterol 25-Hydroxylase, EC 1.14.99.38
   cholesterol + H+ + NADPH + O2 -> 20-hydroxycholesterol + H2O + NADP+  (endoplasmic reticulum)
   Genes: CH25H
   Evidence: PMID 9852097

173. 3Beta-Hydroxy-Delta5-Steroid Dehydrogenase, EC 1.1.1.145, 5.3.3.1
   20-hydroxycholesterol + NAD+ -> 7alpha-hydroxycholest-4-en-3-one + H+ + NADH  (endoplasmic reticulum)
   Genes: LOC104654599 or LOC104654605
   Evidence: PMID 11067870, 11454857, 10599696, 1401999

174. HMR_1784, EC 1.14.99.38
   cholesterol + H+ + NADPH + O2 -> 26-hydroxycholesterol + H2O + NADP+  (mitochondria)
   Genes: CH25H
   Evidence: PMID 9852097

175. HMR_1790, EC 1.14.13.15
   26-hydroxycholesterol + NADP+ <-> 3beta-hydroxy-5-cholestenal + H+ + NADPH  (mitochondria)
   Genes: LOC104660034
   Evidence: PMID 9660774

176. HMR_1792, EC 1.14.13.15
   3beta-hydroxy-5-cholestenal + H2O + NADP+ <-> 3beta-hydroxy-5-cholestene-27-oate + 2 H+ + NADPH  (mitochondria)
   Genes: LOC104660034
   Evidence: PMID 9660774

177. HMR_1794, EC 1.14.13.15
   3beta-hydroxy-5-cholestene-27-oate + H+ + NADPH + O2 -> 3beta,7alpha-dihydroxy-5-cholestenoate + H2O + NADP+  (mitochondria)
   Genes: LOC104660034
   Evidence: PMID 9660774

178. HMR_1796, EC 1.14.13.15
   3beta,7alpha-dihydroxy-5-cholestenoate + NADP+ -> 7alpha-hydroxy-3-oxo-4-cholestenoic acid + H+ + NADPH  (mitochondria)
   Genes: LOC104660034
   Evidence: PMID 9660774

179. HMR_1798, EC 1.14.13.-
   26-hydroxycholesterol + H+ + NADPH + O2 -> cholest-5-ene-3beta,7alpha,27-triol + H2O + NADP+  (mitochondria)
   Genes: LOC104660034 or LOC104680852
   Evidence: PMID 11181760, 11067870, 11454857

180. HMR_1800, EC 1.14.13.15
   cholest-5-ene-3beta,7alpha,27-triol + H+ + 2 NADPH + 2 O2 -> 3beta,7alpha-dihydroxy-5-cholestenoate + 3 H2O + 2 NADP+  (mitochondria)
   Genes: LOC104660034
   Evidence: PMID 9660774

181. RE2814, EC 3.5.1.14
   26-hydroxycholesterol + NAD+ <-> H+ + NADH + 7alpha-hydroxycholest-4-en-3-one  (mitochondria)

182. Steroid Delta-Isomerase, EC 5.3.3.1
   NAD+ + 20-hydroxycholesterol <-> H+ + NADH + 7alpha-hydroxycholest-4-en-3-one  (mitochondria)
   Genes: LOC104654599 or LOC104654605
   Evidence: PMID 10599696, 11067870, 11454857, 1401999

183. 3Alpha-Hydroxysteroid 3-Dehydrogenase (Si-Specific), EC 1.1.1.50
   5beta-cholestane-3alpha,7alpha-diol + 2 NADP+ <-> 2 H+ + 2 NADPH + 7alpha-hydroxycholest-4-en-3-one  (mitochondria)
   Evidence: PMID 11454857

184. Cholesterol 25-Hydroxylase, EC 1.14.99.38
   cholesterol + H+ + NADPH + O2 -> 26-hydroxycholesterol + H2O + NADP+  (endoplasmic reticulum)
   Genes: CH25H
   Evidence: PMID 9852097

185. HMR_1787
   26-hydroxycholesterol + NAD+ -> 7alpha-hydroxycholest-4-en-3-one + H+ + NADH  (endoplasmic reticulum)

186. Oxysterol 7Alpha-Hydroxylase, EC 1.14.13.17
   26-hydroxycholesterol + H+ + NADPH + O2 -> H2O + NADP+ + cholest-5-ene-3beta,7alpha,27-triol  (endoplasmic reticulum)
   Genes: LOC104672629

187. Cholesterol 25-Hydroxylase, EC 1.14.99.38
   cholesterol + H+ + NADPH + O2 -> 26-hydroxycholesterol + H2O + NADP+  (cytosol)
   Genes: CH25H
   Evidence: PMID 9852097

188. HMR_1797, EC 1.14.13.-
   26-hydroxycholesterol + H+ + NADPH + O2 -> cholest-5-ene-3beta,7alpha,27-triol + H2O + NADP+  (cytosol)
   Genes: LOC104660034 or LOC104680852
   Evidence: PMID 11181760, 11067870, 11454857

189. RE1827, EC 5.3.3.1
   26-hydroxycholesterol + NADP+ <-> H+ + NADPH + 3beta-hydroxy-5-cholestenal  (cytosol)
   Evidence: PMID 9660774

190. RE1830, EC 1.14.13.67
   H2O + NADP+ + 3beta-hydroxy-5-cholestenal <-> 2 H+ + NADPH + 3beta-hydroxy-5-cholestene-27-oate  (cytosol)
   Evidence: PMID 9660774

191. RE1828
   H+ + NADPH + O2 + 3beta-hydroxy-5-cholestene-27-oate -> H2O + NADP+ + 3beta,7alpha-dihydroxy-5-cholestenoate  (cytosol)
   Evidence: PMID 9660774

192. HMR_1810, EC 1.14.13.67
   5beta-cholestan-3alpha,7alpha,12alpha-triol + H+ + NADPH + O2 -> 5beta-cholestane-3alpha,7alpha,12alpha,25-tetrol + H2O + NADP+  (endoplasmic reticulum)
   Genes: LOC104673585
   Evidence: PMID 11454857, 9931427, 10706592

193. HMR_1811, EC 1.14.13.15
   5beta-cholestane-3alpha,7alpha,12alpha,25-tetrol + H+ + NADPH + O2 -> 5beta-cholestane-3alpha,7alpha,12alpha,24s,25-pentol + H2O + NADP+  (endoplasmic reticulum)
   Genes: LOC104660034
   Evidence: PMID 11454857

194. HMR_1813, EC 1.1.1.-
   3alpha,7alpha,12alpha,25-tetrahydroxy-5beta-cholestane-24-one + H+ + NADPH <-> 5beta-cholestane-3alpha,7alpha,12alpha,24s,25-pentol + NADP+  (endoplasmic reticulum)
   Genes: HSD17B8 or MDH1B or ADH5 or RDH10 or WWOX or ENSRROG00000017302 or BDH2 or HSD11B1L or ENSRROG00000025706 or HSD11B2 or SDR42E2 or LOC104674748 or HSD17B14 or SDR42E1 or LOC104664870 or SDR9C7 or HSD17B11 or RDH12 or CBR4 or RDH14 or HTATIP2 or RDH13 or HSD3B7 or CTBP1 or ENSRROG00000045739 or SDR16C5
   Evidence: PMID 9931427, 10706592

195. HMR_1815, EC 1.14.13.67
   5beta-cholestane-3alpha,7alpha,12alpha,25-tetrol + H+ + NADPH + O2 -> 5beta-cholestane-3alpha,7alpha,12alpha,23,25-pentol + H2O + NADP+  (endoplasmic reticulum)
   Genes: LOC104673585
   Evidence: PMID 10706592, 11454857, 9931427

196. HMR_1817, EC 1.14.13.67
   5beta-cholestane-3alpha,7alpha,12alpha,25-tetrol + H+ + NADPH + O2 -> 5beta-cholestane-3alpha,7alpha,12alpha,24r,25-pentol + H2O + NADP+  (endoplasmic reticulum)
   Genes: LOC104673585
   Evidence: PMID 11454857, 9931427, 10706592

197. HMR_1819, EC 1.14.13.67
   5beta-cholestane-3alpha,7alpha,12alpha,25-tetrol + H+ + NADPH + O2 -> 5beta-cholestane-3alpha,7alpha,12alpha,25,27-pentol + H2O + NADP+  (endoplasmic reticulum)
   Genes: LOC104673585
   Evidence: PMID 11454857, 9931427, 10706592

198. HMR_1831, EC 1.14.13.17
   cholate + H2O + NADP+ -> 3alpha,12alpha-dihydroxy-5beta-cholanate + H+ + NADPH + O2  (endoplasmic reticulum)
   Genes: LOC104680718
   Evidence: PMID 12393855, 11344576

199. HMR_1833, EC 6.2.1.7
   3alpha,12alpha-dihydroxy-5beta-cholanate + ATP + CoA <-> AMP + deoxycholoyl-CoA + PPi  (endoplasmic reticulum)
   Genes: SLC27A2 or SLC27A5
   Evidence: PMID 6639941

200. UDP-Glucuronosyltransferase (UGT) ER (deoxycholic acid), EC 2.4.1.17
   3alpha,12alpha-dihydroxy-5beta-cholanate + UDP-glucuronate -> UDP + Deoxycholic acid-24glucuronide, CDA-24G  (endoplasmic reticulum)
   Genes: LOC104668690
   Evidence: PMID 23756265, 21995321

201. UDP-Glucuronosyltransferase (UGT) ER (deoxycholic acid), EC 2.4.1.17
   3alpha,12alpha-dihydroxy-5beta-cholanate + UDP-glucuronate -> UDP + Deoxycholic acid-3glucuronide, CDA-3G  (endoplasmic reticulum)
   Genes: LOC104668690
   Evidence: PMID 23756265, 21995321

202. HMR_1837, EC 2.3.1.65
   CoA + H+ + taurodeoxycholate <-> deoxycholoyl-CoA + taurine  (peroxisome)
   Genes: BAAT
   Evidence: PMID 11980911, 10884298

203. HMR_1842, EC 6.2.1.-, 2.3.1.65
   AMP + H+ + PPi + taurolithocholate <-> ATP + lithocholate + taurine  (peroxisome)
   Genes: BAAT
   Evidence: PMID 11980911

204. HMR_1845, EC 6.2.1.-, 2.3.1.65
   AMP + glycolithocholate + H+ + PPi <-> ATP + glycine + lithocholate  (peroxisome)
   Genes: BAAT
   Evidence: PMID 11980911

205. HMR_1840, EC 1.14.13.95
   H+ + lithocholate + NADPH + O2 -> 3alpha,12alpha-dihydroxy-5beta-cholanate + H2O + NADP+  (endoplasmic reticulum)
   Genes: ENSRROG00000027129
   Evidence: PMID 11980911

206. HMR_1846, EC 2.8.2.14
   glycolithocholate + PAPS -> H+ + PAP + sulfoglycolithocholate  (cytosol)
   Genes: SULT2A1

207. HMR_3908, EC 1.13.11.20
   cysteine + O2 -> 3-sulfinoalanine + 2 H+  (cytosol)
   Genes: CDO1
   Evidence: PMID 7524679

208. HMR_3910, EC 4.1.1.15, 4.1.1.29
   3-sulfinoalanine + 2 H+ -> CO2 + hypotaurine  (cytosol)
   Genes: GAD2 or CSAD or GAD1
   Evidence: PMID 1516767, 6128735, 6956856

209. HMR_8063
   2 3-sulfinoalanine + 2 H+ + O2 -> 2 L-cysteate  (cytosol)

210. HMR_8065, EC 4.1.1.15, 4.1.1.29
   H+ + L-cysteate -> CO2 + taurine  (cytosol)
   Genes: GAD2 or CSAD or GAD1

211. HMR_4679, EC 1.13.11.19
   cysteamine + O2 -> H+ + hypotaurine  (cytosol)
   Genes: ADO
   Evidence: PMID 17153586, 17581819, 3657558

212. HMR_8064
   2 3-sulfinoalanine + 2 H+ + O2 -> 2 L-cysteate  (mitochondria)

213. Cytochrome P450, Family 46, Subfamily A, Polypeptide 1, EC 1.14.13.98
   cholesterol + H+ + NADPH + O2 -> H2O + NADP+ + 24-hydroxycholesterol  (endoplasmic reticulum)
   Genes: LOC104654463

214. Oxysterol 7-Alpha-Hydroxylase, EC 1.14.13.15
   H+ + NADPH + O2 + 24-hydroxycholesterol -> H2O + NADP+ + cholest-5-ene-3beta,7alpha,24(S)-triol  (endoplasmic reticulum)
   Genes: LOC104656795

215. Steroid Delta-Isomerase, EC 5.3.3.1
   NAD+ + 7alpha-hydroxycholesterol <-> 7alpha-hydroxycholest-4-en-3-one + H+ + NADH  (cytosol)
   Evidence: PMID 10599696, 11067870, 11454857, 1401999

216. HMR_1673, EC 1.3.1.3, 1.3.99.6
   7alpha-hydroxycholest-4-en-3-one + H+ + NADPH -> 7alpha-hydroxy-5beta-cholestan-3-one + NADP+  (cytosol)
   Genes: AKR1D1
   Evidence: PMID 7508385

217. HMR_1676, EC 1.1.1.213, 1.1.1.50
   7alpha-hydroxy-5beta-cholestan-3-one + H+ + NADPH -> 5beta-cholestane-3alpha,7alpha-diol + NADP+  (cytosol)
   Genes: LOC104674748 or LOC104678924
   Evidence: PMID 1554355, 1591235, 3459552

218. Cholestanetriol 26-Monooxygenase, EC 1.14.13.15
   5beta-cholestane-3alpha,7alpha-diol + H+ + NADPH + O2 -> 5beta-cholestane-3alpha,7alpha,26-triol + H2O + NADP+  (cytosol)
   Genes: LOC104660034
   Evidence: PMID 1708392, 2019602, 9660774

219. RE1826, EC 1.1.1.1
   5beta-cholestane-3alpha,7alpha-diol + H+ + NADPH + O2 -> H2O + NADP+ + 5beta-cholestane-3alpha,7alpha,27-triol  (cytosol)
   Evidence: PMID 11454857

220. RE1804, EC 1.5.3.11
   NAD+ + 5beta-cholestane-3alpha,7alpha,27-triol <-> 3alpha,7alpha-dihydroxy-5beta-cholestan-26-al + H+ + NADH  (cytosol)
   Evidence: PMID 9660774

221. HMR_1692, EC 1.2.1.3
   3alpha,7alpha-dihydroxy-5beta-cholestan-26-al + H2O + NAD+ <-> 3alpha,7alpha-dihydroxy-5beta-cholestanate + 2 H+ + NADH  (cytosol)
   Genes: ALDH1B1 or ALDH2 or ALDH7A1 or ALDH3A2 or ALDH9A1 or LOC104659875
   Evidence: PMID 11182138, 8155713, 9538213

222. HMR_1697, EC 6.2.1.28, 6.2.1.7
   3alpha,7alpha-dihydroxy-5beta-cholestanate + ATP + CoA -> 25(R)DHCA-CoA + AMP + PPi  (cytosol)
   Genes: SLC27A2 or SLC27A5
   Evidence: PMID 10479480, 10749848, 11980911

223. Propionyl Coenzyme A C2-Trimethyltridecanoyltransferase, EC 2.3.1.154
   25(R)DHCA-CoA + CoA + O2 -> chenodeoxycholoyl-CoA + H2O + propanoyl-CoA  (cytosol)
   Evidence: PMID 10706581

224. HMR_1718, EC 3.1.2.2
   chenodeoxycholoyl-CoA + H2O -> chenodiol + CoA + H+  (cytosol)
   Genes: BAAT or ACOT7 or ACOT4 or ENSRROG00000036776 or ACOT6 or ENSRROG00000044029
   Evidence: PMID 11673457, 11454857, 10944470, 10817395

225. HMR_1726, EC 6.2.1.7
   AMP + chenodeoxycholoyl-CoA + PPi <-> ATP + chenodiol + CoA  (cytosol)
   Genes: SLC27A2 or SLC27A5
   Evidence: PMID 10749848, 10884298, 15026425, 438652, 6173037

226. HMR_1729, EC 2.8.2.14
   chenodiol + PAPS -> H+ + PAP + sulfochenodeoxycholate  (cytosol)
   Genes: SULT2A1

227. HMR_1730, EC 3.1.6.2
   H2O + sulfochenodeoxycholate -> chenodiol + H+ + sulfate  (cytosol)
   Genes: STS
   Evidence: PMID 1606923, 10049998

228. RE1807, EC 5.3.3.8
   3alpha,7alpha-dihydroxy-5beta-cholestan-26-al + H2O + NADP+ <-> 3alpha,7alpha-dihydroxy-5beta-cholestanate + 2 H+ + NADPH  (cytosol)
   Evidence: PMID 9660774

229. HMR_1678, EC 1.1.1.50
   7alpha-hydroxy-5beta-cholestan-3-one + H+ + NADH -> 5beta-cholestane-3alpha,7alpha-diol + NAD+  (cytosol)
   Genes: LOC104674748
   Evidence: PMID 1554355, 1591235, 3459552

230. RE2633, EC 1.11.1.7
   NADP+ + 5beta-cholestane-3alpha,7alpha,12alpha,24s,25-pentol <-> H+ + NADPH + 3alpha,7alpha,12alpha,25-tetrahydroxy-5beta-cholestane-24-one  (cytosol)
   Evidence: PMID 10706592, 9931427

231. Aldehyde Dehydrogenase (NAD+), EC 1.2.1.3
   3alpha,7alpha,12alpha-trihydroxy-5beta-cholestanate + 2 H+ + NADH <-> H2O + NAD+ + 3alpha,7alpha,12alpha-trihydroxy-5beta-cholestan-27-al  (endoplasmic reticulum)
   Genes: ALDH3A1 or ALDH3A2
   Evidence: PMID 1591235

232. Formation of 7-Ketolithocholate
   H+ + NADPH + O2 + Chenodeoxycholate -> 2 H2O + NADP+ + 7-Ketolithocholate  (cytosol)
   Evidence: PMID 11344576, 6631218

233. Formation of Ursodeoxycholate
   H+ + NADPH + 7-Ketolithocholate -> NADP+ + ursodeoxycholate  (cytosol)
   Evidence: PMID 11344576, 6631218

234. Formation of Ursodeoxycholyl Coa
   ATP + CoA + ursodeoxycholate -> AMP + PPi + Ursodeoxycholyl Coenzyme A  (cytosol)
   Evidence: PMID 11344576, 6631218

235. Ursodeoxycholic acid sulfotransferase, EC 2.8.2.14
   PAPS + ursodeoxycholate -> H+ + PAP + Ursodeoxycholic acid 3-sulfate  (cytosol)
   Genes: SULT2A1
   Evidence: PMID 16949895, 19131563, 25210150

236. HMR_10128
   ATP + CoA + ursodeoxycholate -> AMP + PPi + ursodeoxycholoyl-CoA  (cytosol)

237. HMR_10129
   H2O + ursodeoxycholoyl-CoA -> CoA + H+ + ursodeoxycholate  (cytosol)

238. 3-dehydro-chenodehydroxycholic acid formation, EC 1.14.13.97
   H+ + NADPH + O2 + Chenodeoxycholate -> 2 H2O + NADP+ + 3-Dehydrochenodeoxychollyc acid; 7oxo-3alpha-hydroxy-5beta-cholan-24-oic acid  (cytosol)
   Genes: LOC104673585
   Evidence: PMID 15708356, 17263554

239. UDP-Glucuronosyltransferase (UGT) (cholic acid), EC 2.4.1.17
   cholate + UDP-glucuronate -> UDP + Cholic acid-24glucuronide, CA-24G  (endoplasmic reticulum)
   Genes: LOC104668690
   Evidence: PMID 10529008, 8244999, 21995321, 23756265

240. UDP-Glucuronosyltransferase (UGT) cytosolic (chenodeoxycholic acid), EC 2.4.1.17
   UDP-glucuronate + Chenodeoxycholate -> UDP + Chenodeoxycholic acid-24glucuronide, CDCA-24G  (cytosol)
   Genes: UGT2A3 or LOC104666351 or LOC104668690
   Evidence: PMID 17058234, 23756265, 25210150

241. UDP-Glucuronosyltransferase (UGT) (chenodeoxycholic acid), EC 2.4.1.17
   UDP-glucuronate + Chenodeoxycholate -> UDP + Chenodeoxycholic acid-24glucuronide, CDCA-24G  (endoplasmic reticulum)
   Genes: UGT2A3 or LOC104666351 or LOC104668690
   Evidence: PMID 17058234, 23756265, 25210150

242. UDP-Glucuronosyltransferase (UGT) cytosolic (chenodeoxycholic acid), EC 2.4.1.17
   UDP-glucuronate + Chenodeoxycholate -> UDP + Chenodeoxycholic acid-3glucuronide, CDCA-3G  (cytosol)
   Genes: UGT2A3 or LOC104668690
   Evidence: PMID 17058234, 23756265, 25210150, 16749861, 10529008

243. UDP-Glucuronosyltransferase (UGT) ER (chenodeoxycholic acid), EC 2.4.1.17
   UDP-glucuronate + Chenodeoxycholate -> UDP + Chenodeoxycholic acid-3glucuronide, CDCA-3G  (endoplasmic reticulum)
   Genes: UGT2A3 or LOC104668690
   Evidence: PMID 17058234, 23756265, 25210150, 16749861, 10529008

244. Chenodeoxycholic acid 6alpha-hydroxylase, EC 1.14.13.97
   H+ + NADPH + O2 + Chenodeoxycholate -> H2O + NADP+ + Hyocholic acid; gamma-Muricholate  (cytosol)
   Genes: LOC104673585
   Evidence: PMID 10216279, 17263554

245. UDP-Glucuronosyltransferase (UGT) cytosolic (hyocholic acid), EC 2.4.1.17
   UDP-glucuronate + Hyocholic acid; gamma-Muricholate -> UDP + Hyocholic acid-24glucuronide, HCA-24G  (cytosol)
   Genes: UGT2A3 or LOC104668690
   Evidence: PMID 10529008, 8244999, 21995321, 23756265

246. UDP-Glucuronosyltransferase (UGT) cytosolic (hyocholic acid), EC 2.4.1.17
   UDP-glucuronate + Hyocholic acid; gamma-Muricholate -> UDP + Hyocholic acid-6glucuronide, HCA-6G  (cytosol)
   Genes: LOC104667781 or LOC104667780
   Evidence: PMID 10529008, 8244999, 23756265

247. UDP-Glucuronosyltransferase (UGT) (hyocholic acid), EC 2.4.1.17
   UDP-glucuronate + Hyocholic acid; gamma-Muricholate -> UDP + Hyocholic acid-24glucuronide, HCA-24G  (endoplasmic reticulum)
   Genes: UGT2A3 or LOC104668690
   Evidence: PMID 10529008, 8244999, 21995321, 23756265

248. UDP-Glucuronosyltransferase (UGT) ER (hyocholic acid), EC 2.4.1.17
   UDP-glucuronate + Hyocholic acid; gamma-Muricholate -> UDP + Hyocholic acid-6glucuronide, HCA-6G  (endoplasmic reticulum)
   Genes: LOC104667781 or LOC104667780
   Evidence: PMID 10529008, 8244999, 23756265

249. UDP-Glucuronosyltransferase (UGT) (hyodeoxycholic acid), EC 2.4.1.17
   UDP-glucuronate + hyodeoxycholate -> H+ + UDP + Hyodeoxycholic acid-24glucuronide, HDCA-24G  (endoplasmic reticulum)
   Genes: UGT2A3 or LOC104666351 or LOC104668690
   Evidence: PMID 10529008, 8244999, 21995321, 23756265

250. UDP-Glucuronosyltransferase (UGT) ER (hyodeoxycholic acid), EC 2.4.1.17
   UDP-glucuronate + hyodeoxycholate -> H+ + UDP + Hyodeoxycholic acid-6glucuronide, HDCA-6G  (endoplasmic reticulum)
   Genes: LOC104667781 or UGT2A3 or LOC104668690 or LOC104667780
   Evidence: PMID 10529008, 8244999, 23756265

251. UDP-Glucuronosyltransferase (UGT) ER (lithocholic acid), EC 2.4.1.17
   lithocholate + UDP-glucuronate -> UDP + Lithocholic acid-24glucuronide, CDCA-24G  (endoplasmic reticulum)
   Genes: UGT2A3 or LOC104666351 or LOC104668690
   Evidence: PMID 17058234, 23756265, 25210150

252. UDP-Glucuronosyltransferase (UGT) ER (lithocholic acid), EC 2.4.1.17
   lithocholate + UDP-glucuronate -> UDP + Lithocholic acid-3glucuronide, CDCA-3G  (endoplasmic reticulum)
   Genes: UGT2A3 or LOC104668690
   Evidence: PMID 17058234, 23756265, 25210150, 16749861, 10529008, 21995321

253. Taurodeoxycholic acid sulfotransferase, EC 2.8.2.14
   PAPS + taurodeoxycholate -> H+ + PAP + Taurodeoxycholic acid 3-sulfate  (cytosol)
   Genes: SULT2A1
   Evidence: PMID 16949895, 19131563, 25210150

254. HMR_10080
   ATP + CoA + alpha-muricholic acid -> AMP + PPi + alpha-muricholoyl-CoA  (cytosol)
   Evidence: PMID 17404808, 19498215

255. HMR_10092
   H2O + alpha-muricholoyl-CoA -> CoA + H+ + alpha-muricholic acid  (cytosol)
   Evidence: PMID 12810727, 6884990

256. HMR_10094, EC 6.2.1.7
   ATP + CoA + beta-muricholic acid -> AMP + PPi + beta-muricholoyl-CoA  (cytosol)
   Evidence: PMID 12810727, 6884990

257. HMR_10095
   H2O + beta-muricholoyl-CoA -> CoA + H+ + beta-muricholic acid  (cytosol)
   Evidence: PMID 12810727, 6884990

258. HMR_10097, EC 6.2.1.7
   ATP + CoA + omega-muricholic acid -> AMP + PPi + omega-muricholoyl-CoA  (cytosol)
   Evidence: PMID 12810727, 6884990

259. HMR_10098
   H2O + omega-muricholoyl-CoA -> CoA + H+ + omega-muricholic acid  (cytosol)
   Evidence: PMID 12810727, 6884990

260. HMR_10105, EC 6.2.1.7
   ATP + CoA + hyocholic acid -> AMP + PPi + hyocholoyl-CoA  (cytosol)
   Evidence: PMID 12810727, 6884990

261. HMR_10106
   H2O + hyocholoyl-CoA -> CoA + H+ + hyocholic acid  (cytosol)
   Evidence: PMID 12810727, 6884990

262. HMR_10111, EC 6.2.1.7
   ATP + CoA + dehydrocholic acid -> AMP + PPi + dehydrocholoyl-CoA  (cytosol)
   Evidence: PMID 12810727, 6884990

263. HMR_10112
   H2O + dehydrocholoyl-CoA -> CoA + H+ + dehydrocholic acid  (cytosol)
   Evidence: PMID 12810727, 6884990